# Homologous recombination - Thermococcus chitonophagus
KEGG pathway tch03440
Organism: Thermococcus chitonophagus (Prokaryotes > Archaea > Methanobacteriota > Thermococcus)
Genes are placed on KEGG's reference pathway by orthology. The organism may not use every step.
Class: Genetic Information Processing > Replication and repair

Homologous recombination (HR) is essential for the accurate repair of DNA double-strand breaks (DSBs), potentially lethal lesions. HR takes place in the late S-G2 phase of the cell cycle and involves the generation of a single-stranded region of DNA, followed by strand invasion, formation of a Holliday junction, DNA synthesis using the intact strand as a template, branch migration and resolution. It is investigated that RecA/Rad51 family proteins play a central role. The breast cancer susceptibility protein Brca2 and the RecQ helicase BLM (Bloom syndrome mutated) are tumor suppressors that maintain genome integrity, at least in part, through HR.

[Genes]
* CHITON_0157: Single-stranded-DNA-specific exonuclease RecJ [K07462; EC 3.1.-.-]
* CHITON_0707: ATP-dependent DNA helicase [K03655; EC 5.6.2.4]
